A KEGG organism pathway
Organism: Fusarium pseudograminearum (Eukaryotes > Fungi > Ascomycetes > Sordariomycetes)
The steps and any description are KEGG's general ones. This genome's genes are matched to them by orthology.

[Reaction sequence 1]
1) (Glc)2 (GlcNAc)2 (Man)9 (Asn)1 => (Glc)1 (GlcNAc)2 (Man)9 (Asn)1. H2O + G00171 <=> D-Glucose + G00010 (R05980, EC 3.2.1.207). Catalysed by mannosyl-oligosaccharide alpha-1,3-glucosidase: FPSE_03005.
2) (Glc)1 (GlcNAc)2 (Man)9 (Asn)1 => (GlcNAc)2 (Man)9 (Asn)1. H2O + G00010 <=> D-Glucose + G00011 (R05981, EC 3.2.1.207). Catalysed by mannosyl-oligosaccharide alpha-1,3-glucosidase: FPSE_03005.
3) (GlcNAc)2 (Man)9 (Asn)1 => (GlcNAc)2 (Man)8 (Asn)1. H2O + G00011 <=> D-Mannose + G10694 (R06722, EC 3.2.1.209). Catalysed by endoplasmic reticulum Man9GlcNAc2 1,2-alpha-mannosidase: FPSE_04518, FPSE_04589.
4) (GlcNAc)2 (Man)8 (Asn)1 => (GlcNAc)2 (Man)5 (Asn)1. G10694 + 3 H2O <=> G00012 + 3 D-Mannose (R12479, EC 3.2.1.113). Catalysed by mannosyl-oligosaccharide alpha-1,2-mannosidase: FPSE_01022, FPSE_03108, FPSE_03954, FPSE_04712, FPSE_05354, FPSE_05387.
5) (GlcNAc)2 (Man)5 (Asn)1 => (GlcNAc)2 (Man)9 (Asn)1. GDP-D-mannose + G10694 <=> GDP + G01813 (R08599, EC 2.4.1.232). Catalysed by alpha 1,6-mannosyltransferase: FPSE_07960.

[Further reactions]
- (Glc)3 (GlcNAc)2 (Man)9 (PP-Dol)1 + Protein asparagine => Dolichyl diphosphate + (Glc)3 (GlcNAc)2 (Man)9 (Asn)1. Protein asparagine + G00008 <=> Dolichyl diphosphate + G00009 (R05976, EC 2.4.99.18). Catalysed by dolichyl-diphosphooligosaccharide---protein glycosyltransferase subunit 4: FPSE_10158; dolichyl-diphosphooligosaccharide---protein glycosyltransferase: FPSE_00093; dolichyl-diphosphooligosaccharide---protein glycosyltransferase subunit 1 (ribophorin I): FPSE_04404; dolichyl-diphosphooligosaccharide---protein glycosyltransferase subunit DAD1/OST2: FPSE_02691; dolichyl-diphosphooligosaccharide---protein glycosyltransferase subunit 3/6: FPSE_10212; dolichyl-diphosphooligosaccharide---protein glycosyltransferase subunit DDOST/WBP1: FPSE_06933.
- UDP-N-acetyl-D-glucosamine + N-Acetyl-D-glucosaminyldiphosphodolichol <=> UDP + N,N'-Chitobiosyldiphosphodolichol (R05970, EC 2.4.1.141). Catalysed by beta-1,4-N-acetylglucosaminyltransferase: FPSE_03853; beta-1,4-N-acetylglucosaminyltransferase: FPSE_11508.
- GDP-D-mannose + N,N'-Chitobiosyldiphosphodolichol <=> GDP + G00003 (R05972, EC 2.4.1.142). Catalysed by beta-1,4-mannosyltransferase: FPSE_05911.
- GDP-D-mannose + G00003 <=> GDP + G00004 (R05973, EC 2.4.1.132). Catalysed by alpha-1,3/alpha-1,6-mannosyltransferase: FPSE_09750.
- G00005 + GDP-D-mannose <=> G10526 + GDP (R06127, EC 2.4.1.131). Catalysed by alpha-1,2-mannosyltransferase: FPSE_09846.
- G10526 + GDP-D-mannose <=> G00006 + GDP (R06128, EC 2.4.1.131). Catalysed by alpha-1,2-mannosyltransferase: FPSE_09846.
- GDP-D-mannose + G00004 <=> GDP + G00005 (R06238, EC 2.4.1.257). Catalysed by alpha-1,3/alpha-1,6-mannosyltransferase: FPSE_09750.
- Dolichyl phosphate D-mannose + G00006 <=> Dolichyl phosphate + G10595 (R06258, EC 2.4.1.258). Catalysed by alpha-1,3-mannosyltransferase: FPSE_05935.
- Dolichyl phosphate D-mannose + G10596 <=> Dolichyl phosphate + G10597 (R06260, EC 2.4.1.260). Catalysed by alpha-1,6-mannosyltransferase: FPSE_01776.
- Dolichyl phosphate D-mannose + G10597 <=> Dolichyl phosphate + G00007 (R06261, EC 2.4.1.261). Catalysed by alpha-1,2-mannosyltransferase: FPSE_07250.

[Interactions and regulation (reference wiring, genes placed by orthology)]
- FPSE_04518 [MAN1B]/FPSE_04589 [MAN1B] is linked to FPSE_01022 [MAN1A_C] group (FPSE_01022 [MAN1A_C], FPSE_03108 [MAN1A_C], FPSE_03954 [MAN1A_C], FPSE_04712 [MAN1A_C], FPSE_05354 [MAN1A_C], FPSE_05387 [MAN1A_C]) (relation type not given).

[Other genes on the map]
- FPSE_11809: hypothetical protein [K05529; EC 2.4.1.232]
- FPSE_11773: hypothetical protein [K05531; EC 2.4.1.-]
- FPSE_06334: hypothetical protein [K05532; EC 2.4.1.-]
- FPSE_10465: hypothetical protein [K05533; EC 2.4.1.-]
- FPSE_07751: hypothetical protein [K05535; EC 2.4.1.-]
- FPSE_01228: hypothetical protein [K12373; EC 3.2.1.52]
- FPSE_10962: hypothetical protein [K12373; EC 3.2.1.52]
- FPSE_11594: hypothetical protein [K12373; EC 3.2.1.52]

This pathway is Various types of N-glycan biosynthesis - Fusarium pseudograminearum.
KEGG pathway fpu00513
Class: Metabolism > Glycan biosynthesis and metabolism
